One subsystem of EMBL GEMs Dictyoglomus thermophilum H 6 12 H 6 12 ATCC 35947, a genome-scale metabolic model of Dictyoglomus thermophilum H 6 12 H 6 12 ATCC 35947: 10 reactions and 8 genes.
The model file names no subsystems; reactions are grouped by the subsystem or pathway that their identifiers have in BiGG, VMH, KEGG or MetaCyc, so a group may be only a fragment of its pathway.

- 2-Dehydro-3-deoxy-D-gluconate 6-phosphate -> Glyceraldehyde 3-phosphate + Pyruvate in the cytosol. 2-dehydro-3-deoxy-phosphogluconate aldolase (EC 4.1.2.55), encoded by WP_012547659.1.
- Alpha-D-Ribose 5-phosphate + D-Xylulose 5-phosphate <-> Glyceraldehyde 3-phosphate + Sedoheptulose 7-phosphate in the cytosol. Transketolase (EC 2.2.1.1), encoded by WP_012547776.1.
- D-Erythrose 4-phosphate + D-Xylulose 5-phosphate <-> D-Fructose 6-phosphate + Glyceraldehyde 3-phosphate in the cytosol. Transketolase (EC 2.2.1.1), encoded by WP_012547776.1.
- ATP + Sedoheptulose 7-phosphate -> ADP + H+ + Sedoheptulose 1,7-bisphosphate in the cytosol. Phosphofructokinase (s7p) (EC 2.7.1.11), encoded by WP_012547106.1 or WP_012547451.1.
- Sedoheptulose 1,7-bisphosphate <-> Dihydroxyacetone phosphate + D-Erythrose 4-phosphate in the cytosol. Sedoheptulose 1,7-bisphosphate D-glyceraldehyde-3-phosphate-lyase (EC 4.1.2.13), no gene assigned.
- Nicotinamide adenine dinucleotide phosphate + Beta D glucose 6 phosphate -> 6-phospho-D-glucono-1,5-lactone + H+ + Nicotinamide adenine dinucleotide phosphate - reduced in the cytosol. Beta-D-Glucose-6-phosphate NADP+ 1-oxoreductase (EC 1.1.1.49), encoded by WP_012547834.1.
- D-Glucose 6-phosphate + Nicotinamide adenine dinucleotide phosphate <-> 6-phospho-D-glucono-1,5-lactone + H+ + Nicotinamide adenine dinucleotide phosphate - reduced in the cytosol. Glucose 6-phosphate dehydrogenase (EC 1.1.1.49), encoded by WP_012547834.1.
- 6-Phospho-D-gluconate + Nicotinamide adenine dinucleotide phosphate -> CO2 + Nicotinamide adenine dinucleotide phosphate - reduced + D-Ribulose 5-phosphate in the cytosol. Phosphogluconate dehydrogenase (EC 1.1.1.44), encoded by WP_012548791.1.
- D-Ribulose 5-phosphate <-> D-Xylulose 5-phosphate in the cytosol. Ribulose 5-phosphate 3-epimerase (EC 5.1.3.1), encoded by WP_012548450.1.
- Alpha-D-Ribose 5-phosphate <-> D-Ribulose 5-phosphate in the cytosol. Ribose-5-phosphate isomerase (EC 5.3.1.6), encoded by WP_012548727.1.

Genes: WP_012547659.1, WP_012547834.1, WP_012548791.1, WP_012547106.1, WP_012547451.1, WP_012548450.1, WP_012548727.1, WP_012547776.1

Subsystem: Pentose phosphate pathway